# External stimuli response > salinity > gibberellin-abscisic acid signalling pathways crosstalk > ubiquitin protein ligase (XERICO)

Organism: Brassica oleracea
Source: MapMan bin assignment (PLAZA 5.0)

Genes assigned to this bin (2):
- BolC7t41486H
- BolC3t17757H

Identifier: 26.6.2.2
Parent bin: External stimuli response > salinity > gibberellin-abscisic acid signalling pathways crosstalk
